A KEGG organism pathway
Organism: Haematospirillum jordaniae (Prokaryotes > Bacteria > Alphaproteobacteria > Haematospirillum)
The steps and any description are KEGG's general ones. This genome's genes are matched to them by orthology.

[Reactions]
* Phenol => 4-Hydroxybenzoate. 4-Hydroxybenzoate <=> Phenol + CO2 (R01238, EC 4.1.1.61). Catalysed by flavin prenyltransferase: AY555_07690.
* Crotonoyl-CoA => (S)-3-Hydroxybutanoyl-CoA. (S)-3-Hydroxybutanoyl-CoA <=> Crotonoyl-CoA + H2O (R03026, EC 4.2.1.17). Catalysed by enoyl-CoA hydratase: AY555_04425.

The pathway described above: Aminobenzoate degradation - Haematospirillum jordaniae
KEGG pathway hjo00627
Class: Metabolism > Xenobiotics biodegradation and metabolism
